# Tyrosine metabolism - Aquitalea sp. USM4
KEGG pathway aqs00350
Organism: Aquitalea sp. USM4 (Prokaryotes > Bacteria > Betaproteobacteria > Aquitalea)
The steps and any description are KEGG's general ones. This genome's genes are matched to them by orthology.
Class: Metabolism > Amino acid metabolism

Tyrosine degradation, tyrosine => homogentisate (module M00044, complete in this genome)
(1) L-Tyrosine <=> 3-(4-Hydroxyphenyl)pyruvate. L-Tyrosine + 2-Oxoglutarate <=> 3-(4-Hydroxyphenyl)pyruvate + L-Glutamate (R00734, EC 2.6.1.57, 2.6.1.9). Catalysed by histidinol-phosphate aminotransferase: DKK66_07500, DKK66_08850, DKK66_09695; aromatic-amino-acid transaminase: DKK66_00165, DKK66_02585.
(2) 3-(4-Hydroxyphenyl)pyruvate => Homogentisate. 3-(4-Hydroxyphenyl)pyruvate + Oxygen <=> Homogentisate + CO2 (R02521, EC 1.13.11.27). Catalysed by 4-hydroxyphenylpyruvate dioxygenase: hppD (DKK66_10315), DKK66_18625.
(3) Homogentisate => 4-Maleylacetoacetate. Homogentisate + Oxygen <=> 4-Maleylacetoacetate (R02519, EC 1.13.11.5). Catalysed by homogentisate 1,2-dioxygenase: DKK66_10320.
(4) 4-Maleylacetoacetate <=> 4-Fumarylacetoacetate (R03181, EC 5.2.1.2). Catalysed by maleylacetoacetate isomerase: maiA (DKK66_10330).
(5) 4-Fumarylacetoacetate => Acetoacetate + Fumarate. Acetoacetate + Fumarate <=> 4-Fumarylacetoacetate + H2O (R01364, EC 3.7.1.2). Catalysed by fumarylacetoacetate (FAA) hydrolase: DKK66_10325.

Homoprotocatechuate degradation, homoprotocatechuate => 2-oxohept-3-enedioate (module M00533, complete in this genome)
(1) 3,4-Dihydroxyphenylacetate <=> 2-Hydroxy-5-carboxymethylmuconate semialdehyde. 3,4-Dihydroxyphenylacetate + Oxygen <=> 2-Hydroxy-5-carboxymethylmuconate semialdehyde (R03303, EC 1.13.11.15). Catalysed by 3,4-dihydroxyphenylacetate 2,3-dioxygenase: hpaD (DKK66_02115).
(2) 2-Hydroxy-5-carboxymethylmuconate semialdehyde <=> 5-Carboxymethyl-2-hydroxymuconate. 2-Hydroxy-5-carboxymethylmuconate semialdehyde + NAD+ + H2O <=> 5-Carboxymethyl-2-hydroxymuconate + NADH + H+ (R04418, EC 1.1.1.312, 1.2.1.60). Catalysed by 5-carboxymethyl-2-hydroxymuconic-semialdehyde dehydrogenase: hpaE (DKK66_02110); 2-hydroxy-4-carboxymuconate semialdehyde hemiacetal dehydrogenase: DKK66_18660.
(3) 5-Carboxymethyl-2-hydroxymuconate <=> 5-Carboxy-2-oxohept-3-enedioate (R04379, EC 5.3.3.10). Catalysed by 5-carboxymethyl-2-hydroxymuconate isomerase: DKK66_02120, DKK66_11035.
(4) 5-Carboxy-2-oxohept-3-enedioate => 2-Hydroxyhepta-2,4-dienedioate. 5-Carboxy-2-oxohept-3-enedioate <=> 2-Hydroxyhepta-2,4-dienedioate + CO2 (R04380, EC 4.1.1.68). Catalysed by 5-oxopent-3-ene-1,2,5-tricarboxylate decarboxylase / 2-hydroxyhepta-2,4-diene-1,7-dioate isomerase: DKK66_02100, DKK66_02105.
(5) 2-Hydroxyhepta-2,4-dienedioate <=> 2-Oxohept-3-enedioate. 2-Oxohept-3-enedioate <=> 2-Hydroxyhepta-2,4-dienedioate (R04134, EC 5.3.3.-). Catalysed by 5-oxopent-3-ene-1,2,5-tricarboxylate decarboxylase / 2-hydroxyhepta-2,4-diene-1,7-dioate isomerase: DKK66_02100, DKK66_02105.

Further reactions
  3,4-Dihydroxyphenylacetaldehyde => 3,4-Dihydroxyphenylacetate. 3,4-Dihydroxyphenylacetaldehyde + NAD+ + H2O <=> 3,4-Dihydroxyphenylacetate + NADH + H+ (R03300, EC 1.2.1.39). Catalysed by phenylacetaldehyde dehydrogenase: DKK66_02085.
  4-Hydroxyphenylacetaldehyde <=> 4-Hydroxyphenylacetate. 4-Hydroxyphenylacetaldehyde + NAD+ + H2O <=> 4-Hydroxyphenylacetate + NADH + H+ (R02695, EC 1.2.1.39). Catalysed by phenylacetaldehyde dehydrogenase: DKK66_02085.
  4-Hydroxyphenylacetate => 3,4-Dihydroxyphenylacetate. 4-Hydroxyphenylacetate + Oxygen + NADH + H+ <=> 3,4-Dihydroxyphenylacetate + NAD+ + H2O (R02698, EC 1.14.14.9). Catalysed by 4-hydroxyphenylacetate 3-hydroxylase, reductase component: DKK66_02160; 4-hydroxyphenylacetate 3-monooxygenase: DKK66_02155.
  2-Hydroxy-5-carboxymethylmuconate semialdehyde <=> 5-Carboxymethyl-2-hydroxymuconate. 2-Hydroxy-5-carboxymethylmuconate semialdehyde + NADP+ + H2O <=> 5-Carboxymethyl-2-hydroxymuconate + NADPH + H+ (R04419, EC 1.1.1.312). Catalysed by 2-hydroxy-4-carboxymuconate semialdehyde hemiacetal dehydrogenase: DKK66_18660.
  2-Hydroxyhepta-2,4-dienedioate => 2,4-Dihydroxyhept-2-enedioate. 2-Hydroxyhepta-2,4-dienedioate + H2O <=> 2,4-Dihydroxyhept-2-enedioate (R06897, EC 4.2.1.-). Catalysed by 2-oxo-hept-3-ene-1,7-dioate hydratase: hpaH (DKK66_02135).
  2,4-Dihydroxyhept-2-enedioate => Succinate semialdehyde. Succinate semialdehyde + Pyruvate <=> 2,4-Dihydroxyhept-2-enedioate (R01647, EC 4.1.2.52). Catalysed by 4-hydroxy-2-oxoheptanedioate aldolase: DKK66_01660, hpaI (DKK66_02140).
  Succinate semialdehyde => Succinate. Succinate semialdehyde + NAD+ + H2O <=> Succinate + NADH + H+ (R00713, EC 1.2.1.16). Catalysed by succinate-semialdehyde dehydrogenase / glutarate-semialdehyde dehydrogenase: DKK66_02130, DKK66_04965.
  Succinate semialdehyde => Succinate. Succinate semialdehyde + NADP+ + H2O <=> Succinate + NADPH + H+ (R00714, EC 1.2.1.16, 1.2.1.79). Catalysed by succinate-semialdehyde dehydrogenase / glutarate-semialdehyde dehydrogenase: DKK66_02130, DKK66_04965.
  2-Oxohept-3-enedioate => 2,4-Dihydroxyhept-2-enedioate. 2-Oxohept-3-enedioate + H2O <=> 2,4-Dihydroxyhept-2-enedioate (R04132, EC 4.2.1.-). Catalysed by 2-oxo-hept-3-ene-1,7-dioate hydratase: hpaH.
  3,4-Dihydroxyphenylethyleneglycol <=> 3,4-Dihydroxymandelaldehyde. 3,4-Dihydroxyphenylethyleneglycol + NAD+ <=> 3,4-Dihydroxymandelaldehyde + NADH + H+ (R04880, EC 1.1.1.1). Catalysed by S-(hydroxymethyl)glutathione dehydrogenase / alcohol dehydrogenase: DKK66_07245; acetaldehyde dehydrogenase / alcohol dehydrogenase: DKK66_11430; alcohol dehydrogenase, propanol-preferring: DKK66_18880; alcohol dehydrogenase: DKK66_12160, DKK66_14195.

Compounds on the reference map, across all species
Pyruvate; Succinate; L-Tyrosine; Fumarate; Phenol; Acetoacetate; Succinate semialdehyde; 3,4-Dihydroxy-L-phenylalanine; Tyramine; Hydroquinone; Homogentisate; L-Noradrenaline; 2,5-Dihydroxybenzoate; 4-Hydroxyphenylacetate; L-Adrenaline; 4-Coumarate; Dopaquinone; 4-Maleylacetoacetate; 3,5-Diiodo-L-tyrosine; 4-Fumarylacetoacetate; 3,4-Dihydroxyphenylacetate; 3-(4-Hydroxyphenyl)pyruvate; Maleic acid; L-Dopachrome; Thyroxine; Rosmarinate; Maleylpyruvate; N-Methyltyramine; Triiodothyronine; 3-Fumarylpyruvate; 3-Iodo-L-tyrosine; 2-Oxohept-3-enedioate; 4-Chlorophenylacetate; Dopamine; 4-Hydroxyphenylacetaldehyde; (R)-3-(4-Hydroxyphenyl)lactate; 3,4-Dihydroxyphenylacetaldehyde; 3-(3,4-Dihydroxyphenyl)pyruvate; 5-Carboxy-2-oxohept-3-enedioate; 5,6-Dihydroxyindole-2-carboxylate; 5-Carboxymethyl-2-hydroxymuconate; 3-Amino-3-(4-hydroxyphenyl)propanoate; 2-Hydroxy-5-carboxymethylmuconate semialdehyde; 4-(L-Alanin-3-yl)-2-hydroxy-cis,cis-muconate 6-semialdehyde; 5-(L-Alanin-3-yl)-2-hydroxy-cis,cis-muconate 6-semialdehyde; 4-Hydroxyphenylacetyl-CoA; 2-Hydroxy-3-(4-hydroxyphenyl)propenoate; 3,4-Dihydroxyphenylethyleneglycol; 3,4-Dihydroxymandelaldehyde; 5,6-Dihydroxyindole; Indole-5,6-quinone; 3,4-Dihydroxymandelate; 3-Methoxy-4-hydroxyphenylacetaldehyde; Homovanillate; 3-Methoxy-4-hydroxyphenylglycolaldehyde; 3-Methoxy-4-hydroxymandelate; Gentisate aldehyde; 3-Methoxytyramine; L-Metanephrine; L-Normetanephrine; 3-Hydroxyphenylacetate; 3-Methoxy-4-hydroxyphenylethyleneglycol; 4-Hydroxyphenylacetylglutamic acid; p-Hydroxyphenylacetylglycine; 2-Hydroxyhepta-2,4-dienedioate; 2-Carboxy-2,3-dihydro-5,6-dihydroxyindole; 4-Hydroxyphenylethanol; Salidroside; Stizolobate; Stizolobinate; Hordenine; 2,4-Dihydroxyhept-2-enedioate; 3,4-Dihydroxyphenylpropanoate; Cysteinyldopa; Phaeomelanin; Eumelanin; 5,6-Indolequinone-2-carboxylic acid; (R)-3-(3,4-Dihydroxyphenyl)lactate

Modules complete in this genome
  Tyrosine degradation, tyrosine => homogentisate (M00044)
  Homoprotocatechuate degradation, homoprotocatechuate => 2-oxohept-3-enedioate (M00533)

Related pathways
  Citrate cycle (TCA cycle); Phenylalanine metabolism; Phenylalanine, tyrosine and tryptophan biosynthesis; Pyruvate metabolism; Dioxin degradation; Butanoate metabolism
